A KEGG organism pathway
Organism: Lignipirellula cremea (Prokaryotes > Bacteria > Planctomycetota > Lignipirellula)
Derived from the reference map by orthology, which does not show that the pathway is active here.

[Reaction sequence 1 (genes listed for only part of it)]
(1) D-Glucose 1-phosphate => UDP-glucose. UTP + D-Glucose 1-phosphate <=> Diphosphate + UDP-glucose (R00289, EC 2.7.7.9). Catalysed by UTP--glucose-1-phosphate uridylyltransferase: gtaB (Pla8534_46740).
(2) UDP-glucose => Amylose. Reaction R00292. No gene is listed for this step.
(3) From the substrate of step 1: D-Glucose 1-phosphate => ADP-glucose. ATP + D-Glucose 1-phosphate <=> Diphosphate + ADP-glucose (R00948, EC 2.7.7.27). Catalysed by glucose-1-phosphate adenylyltransferase: glgC_1 (Pla8534_30340), glgC_2 (Pla8534_48040).
(4) ADP-glucose => Amylose. ADP-glucose + Amylose <=> ADP + Amylose (R02421, EC 2.4.1.21). Catalysed by starch synthase: glgA (Pla8534_16630).
(5) Amylose <=> Starch (R02110, EC 2.4.1.18). Catalysed by 1,4-alpha-glucan branching enzyme: glgB_1 (Pla8534_38730), glgB_2 (Pla8534_71000).

[Reaction sequence 2 (genes listed for only part of it)]
(1) D-Glucose 1-phosphate => ADP-glucose. Reaction R00948 (glgC_1, glgC_2), as in step 3 of reaction sequence 1.
(2) ADP-glucose => Amylose. Reaction R02421 (glgA), as in step 4 of reaction sequence 1.
(3) Amylose => Starch. Reaction R02110 (glgB_1, glgB_2), as in step 5 of reaction sequence 1.
(4) Starch => Maltodextrin. Starch + n H2O <=> (n+1) Maltodextrin (R11261, EC 3.2.1.68). Catalysed by isoamylase: glgX (Pla8534_39980).
(5) Maltodextrin <=> 1-alpha-D-[(1->4)-alpha-D-Glucosyl](n-1)-alpha-D-glucopyranoside. Reaction R01824. No gene is listed for this step.
(6) 1-alpha-D-[(1->4)-alpha-D-Glucosyl](n-1)-alpha-D-glucopyranoside => alpha,alpha-Trehalose. 1-alpha-D-[(1->4)-alpha-D-Glucosyl](n-1)-alpha-D-glucopyranoside + H2O <=> alpha,alpha-Trehalose + Maltodextrin (R11256, EC 3.2.1.141). Catalysed by maltooligosyltrehalose trehalohydrolase: treZ (Pla8534_06460).

[Reaction sequence 3]
(1) Starch => D-Glucose 1-phosphate. Starch + Orthophosphate <=> Amylose + D-Glucose 1-phosphate (R02111, EC 2.4.1.1). Catalysed by glycogen phosphorylase: malP_1 (Pla8534_11930), malP_2 (Pla8534_21050); 4-alpha-glucanotransferase: malQ (Pla8534_09630); 4-alpha-glucanotransferase: amyA (Pla8534_70910).
(2) D-Glucose 1-phosphate <=> D-Glucose 6-phosphate (R08639, EC 5.4.2.2). Catalysed by phosphoglucomutase: pgcA (Pla8534_17890).

[Further reactions]
  D-Glucose => D-Glucose 6-phosphate. ATP + D-Glucose <=> ADP + D-Glucose 6-phosphate (R00299, EC 2.7.1.2). Catalysed by glucokinase: glcK_1 (Pla8534_20380), glcK_2 (Pla8534_61300), glkA (Pla8534_65410).
  D-Glucose 6-phosphate <=> D-Fructose 6-phosphate (R00771, EC 5.3.1.9). Catalysed by glucose-6-phosphate isomerase: pgi (Pla8534_38790).
  Cellulose => Cellodextrin. Cellulose + H2O <=> Cellulose + Cellodextrin (R11307, EC 3.2.1.4). Catalysed by endoglucanase: celA (Pla8534_17820).
  Cellodextrin <=> Cellobiose (R11308, EC 3.2.1.4). Catalysed by endoglucanase: celA.
  Maltose => D-Glucose. Maltose + H2O <=> 2 D-Glucose (R00028, EC 3.2.1.20). Catalysed by alpha-glucosidase: malL (Pla8534_68350).
  Maltose => D-Glucose + Amylose. Amylose + n D-Glucose <=> n Maltose (R05196, EC 2.4.1.25). Catalysed by 4-alpha-glucanotransferase: malQ; 4-alpha-glucanotransferase: amyA.
  Sucrose => D-Glucose + D-Fructose. Sucrose + H2O <=> D-Fructose + D-Glucose (R00801, EC 3.2.1.20). Catalysed by alpha-glucosidase: malL.
  D-Fructose => D-Fructose 6-phosphate. ATP + D-Fructose <=> ADP + D-Fructose 6-phosphate (R00760, EC 2.7.1.4). Catalysed by fructokinase: frlD (Pla8534_13790).

The pathway described above: Starch and sucrose metabolism - Lignipirellula cremea
KEGG pathway lcre00500
Class: Metabolism > Carbohydrate metabolism

[Modules complete in this genome]
  Glycogen biosynthesis, glucose-1P => glycogen/starch (M00854)
